# Methane metabolism - Vibrio alfacsensis
KEGG pathway vaf00680
Organism: Vibrio alfacsensis (Prokaryotes > Bacteria > other Gammaproteobacteria > Vibrio)
Genes are placed on KEGG's reference pathway by orthology. The organism may not use every step.
Class: Metabolism > Energy metabolism

Methane is metabolized principally by methanotrophs and methanogens in the global carbon cycle. Methanotrophs consume methane as the only source of carbon, while methanogens produce methane as a metabolic byproduct. Methylotrophs, which are microorganisms that can obtain energy for growth by oxidizing one-carbon compounds, such as methanol and methane, are situated between methanotrophs and methanogens. Methanogens can obtain energy for growth by converting a limited number of substrates to methane under anaerobic conditions. Three types of methanogenic pathways are known: CO2 to methane, methanol to methane, and acetate to methane. Methanogens use 2-mercaptoethanesulfonate (CoM; coenzyme M) as the terminal methyl carrier in methanogenesis and have four enzymes for CoM biosynthesis. Coenzyme B-Coenzyme M heterodisulfide reductase (Hdr), requiring for the final reaction steps of methanogenic pathway, is divided into two types: cytoplasmic HdrABC in most methanogens and membrane-bound HdrED in Methanosarcina species. In methanotrophs and methyltrophs methane is oxidized to form formaldehyde, which is at the diverging point for further oxidation to CO2 for energy source and assimilation for biosynthesis. There are three pathways that convert formaldehyde to C2 or C3 compounds: serine pathway, ribulose monophosphate pathway, and xylulose monophosphate pathway. The first two pathways are found in prokaryotes and the third is found in yeast. As a special case of methylotrophs, various amines can be used as carbon sources in trimethylamine metabolism.

[Formaldehyde assimilation, serine pathway (module M00346, partly present)]
1) Glycine => L-Serine. 5,10-Methylenetetrahydrofolate + Glycine + H2O <=> Tetrahydrofolate + L-Serine (R00945, EC 2.1.2.1). Catalysed by glycine hydroxymethyltransferase: D1115_11700, D1115_18485.
2) L-Serine => Hydroxypyruvate. L-Serine + Glyoxylate <=> Hydroxypyruvate + Glycine (R00588, EC 2.6.1.45). Catalysed by alanine-glyoxylate transaminase / serine-glyoxylate transaminase / serine-pyruvate transaminase: D1115_01870.
3) Hydroxypyruvate => D-Glycerate. D-Glycerate + NAD+ <=> Hydroxypyruvate + NADH + H+ (R01388, EC 1.1.1.29). Catalysed by glycerate dehydrogenase: D1115_02055.
4) D-Glycerate => 2-Phospho-D-glycerate. Reaction R08572. No gene is listed for this step.
5) 2-Phospho-D-glycerate <=> Phosphoenolpyruvate. 2-Phospho-D-glycerate <=> Phosphoenolpyruvate + H2O (R00658, EC 4.2.1.11). Catalysed by enolase 1/2/3: D1115_02760.
6) Phosphoenolpyruvate => Oxaloacetate. Orthophosphate + Oxaloacetate <=> H2O + Phosphoenolpyruvate + CO2 (R00345, EC 4.1.1.31). Catalysed by phosphoenolpyruvate carboxylase: D1115_01585.
7) Oxaloacetate => (S)-Malate. (S)-Malate + NAD+ <=> Oxaloacetate + NADH + H+ (R00342, EC 1.1.1.37). Catalysed by malate dehydrogenase: D1115_13575.
8) (S)-Malate => L-Malyl-CoA. Reaction R01256. No gene is listed for this step.
9) L-Malyl-CoA => Glyoxylate. Reaction R00473. No gene is listed for this step.
10) Glyoxylate => Glycine. Reaction R00588 (D1115_01870), as in step 2 of module M00346.

[Formaldehyde assimilation, xylulose monophosphate pathway (module M00344, partly present)]
1) Formaldehyde => Glycerone. Reaction R01440. No gene is listed for this step.
2) Glycerone => Glycerone phosphate. Reaction R01011. No gene is listed for this step.
3) Glycerone phosphate <=> D-Fructose 1,6-bisphosphate. D-Fructose 1,6-bisphosphate <=> Glycerone phosphate + D-Glyceraldehyde 3-phosphate (R01068, EC 4.1.2.13). Catalysed by fructose-bisphosphate aldolase, class II: D1115_02570.
4) D-Fructose 1,6-bisphosphate => D-Fructose 6-phosphate. D-Fructose 1,6-bisphosphate + H2O <=> D-Fructose 6-phosphate + Orthophosphate (R00762, EC 3.1.3.11). Catalysed by fructose-1,6-bisphosphatase II: glpX (D1115_13945); fructose-1,6-bisphosphatase I: D1115_13630.

[Further reactions]
(2R)-3-Sulfolactate => 3-Sulfopyruvate. (2R)-3-Sulfolactate + NAD+ <=> 3-Sulfopyruvate + NADH + H+ (R07136, EC 1.1.1.37). Catalysed by malate dehydrogenase: D1115_13575.
D-Fructose 6-phosphate => D-Fructose 1,6-bisphosphate. ATP + D-Fructose 6-phosphate <=> ADP + D-Fructose 1,6-bisphosphate (R00756, EC 2.7.1.11). Catalysed by 6-phosphofructokinase 1: pfkA (D1115_01090).
L-Serine => 5,10-Methylenetetrahydromethanopterin. L-Serine + 5,6,7,8-Tetrahydromethanopterin <=> 5,10-Methylenetetrahydromethanopterin + Glycine + H2O (R09099, EC 2.1.2.1). Catalysed by glycine hydroxymethyltransferase: D1115_11700, D1115_18485.
Formate => CO2. Formate + NAD+ <=> H+ + CO2 + NADH (R00519, EC 1.17.1.9). Catalysed by formate dehydrogenase major subunit: D1115_07345, D1115_20990; formate dehydrogenase iron-sulfur subunit: D1115_07340; formate dehydrogenase subunit gamma: D1115_07335.
S-(Hydroxymethyl)glutathione => S-Formylglutathione. S-(Hydroxymethyl)glutathione + NAD+ <=> S-Formylglutathione + NADH + H+ (R06983, EC 1.1.1.284). Catalysed by S-(hydroxymethyl)glutathione dehydrogenase / alcohol dehydrogenase: D1115_15910.
S-Formylglutathione => Formate. S-Formylglutathione + H2O <=> Formate + Glutathione (R00527, EC 3.1.2.12). Catalysed by S-formylglutathione hydrolase: fghA (D1115_15905).
Trimethylamine N-oxide => Trimethylamine. Trimethylamine + 2 Ferricytochrome c + H2O <=> Trimethylamine N-oxide + 2 Ferrocytochrome c + 2 H+ (R02560, EC 1.7.2.3). Catalysed by trimethylamine-N-oxide reductase (cytochrome c): torA (D1115_05810).

[Other genes on the map]
torC (D1115_05805): pentaheme c-type cytochrome TorC [K03532]
torD (D1115_05195): molecular chaperone TorD [K03533]
D1115_16045: cytochrome [K07821]

[Compounds on the reference map, across all species]
CO2; Pyruvate; Acetyl-CoA; Acetate; Oxaloacetate; Glycine; Glyoxylate; Formate; L-Serine; Formaldehyde; Phosphoenolpyruvate; L-Tyrosine; D-Fructose 6-phosphate; Tetrahydrofolate; Glycerone phosphate; D-Glyceraldehyde 3-phosphate; Methanol; 5,10-Methylenetetrahydrofolate; (S)-Malate; Hydroxypyruvate; Glycerone; 3-Phospho-D-glycerate; D-Ribulose 5-phosphate; Methylamine; Acetyl phosphate; D-Xylulose 5-phosphate; CO; D-Glycerate; 2-Oxoadipate; D-Fructose 1,6-bisphosphate; Tyramine; Dimethylamine; Trimethylamine; Sulfoacetaldehyde; 2-Phospho-D-glycerate; Methanofuran; Coenzyme F420; Formylmethanofuran; O-Phospho-L-serine; S-Formylglutathione; N-Methyl-L-glutamate; Reduced coenzyme F420; Trimethylamine N-oxide; 5,6,7,8-Tetrahydromethanopterin; 5-Formyl-5,6,7,8-tetrahydromethanopterin; Methane; 3-Phosphonooxypyruvate; Coenzyme M; 2-(Methylthio)ethanesulfonate; 5,10-Methenyltetrahydromethanopterin; L-Malyl-CoA; 5,10-Methylenetetrahydromethanopterin; 5-Methyl-5,6,7,8-tetrahydromethanopterin; Coenzyme B; 5-Amino-6-(1-D-ribitylamino)uracil; Coenzyme M 7-mercaptoheptanoylthreonine-phosphate heterodisulfide; 3-Sulfopyruvate; D-arabino-Hex-3-ulose 6-phosphate; (2R)-O-Phospho-3-sulfolactate; (2R)-3-Sulfolactate; S-(Hydroxymethyl)glutathione; (R)-(Homo)2-citrate; 2-Oxopimelate; 2-Oxosuberate; 7-Oxoheptanoic acid; 7-Mercaptoheptanoic acid; 7-Mercaptoheptanoylthreonine; (-)-threo-Iso(homo)2-citrate; (R)-(Homo)3-citrate; (-)-threo-Iso(homo)3-citrate; 5-Methyl-H4SPT; Tetrahydrosarcinapterin; Coenzyme F420-3; Coenzyme F420-1; Coenzyme F420-0; 7,8-Didemethyl-8-hydroxy-5-deazariboflavin; (2S)-Lactyl-2-diphospho-5'-guanosine; (2S)-2-Phospholactate; cis-(Homo)2-aconitate; cis-(Homo)3-aconitate; gamma-Glutamyltyramine; (5-Formylfuran-3-yl)methyl phosphate; [5-(Aminomethyl)furan-3-yl]methyl phosphate; [5-(Aminomethyl)furan-3-yl]methyl diphosphate; (4-{4-[2-(gamma-L-Glutamylamino)ethyl]phenoxymethyl}furan-2-yl)methanamine; 5-Amino-5-(4-hydroxybenzyl)-6-(D-ribitylimino)-5,6-dihydrouracil; Dehydro coenzyme F420-0; Enolpyruvoyl-2-diphospho-5'-guanosine

[Related pathways]
Glycolysis / Gluconeogenesis; Pentose phosphate pathway; Glycine, serine and threonine metabolism; Lysine biosynthesis; Glyoxylate and dicarboxylate metabolism; Other carbon fixation pathways; Riboflavin metabolism; Folate biosynthesis; Nitrogen metabolism; Sulfur metabolism
